Thecc1EG018538 targets
Theobroma cacao, PlantRegMap

Method: promoter scan with the factor's binding motif, no further support

Genes with the motif in their promoter (1558):
Thecc1EG000022, Thecc1EG000024, Thecc1EG000031, Thecc1EG000035, Thecc1EG000041, Thecc1EG000057, Thecc1EG000061, Thecc1EG000084, Thecc1EG000085, Thecc1EG000114, Thecc1EG000161, Thecc1EG000163, Thecc1EG000172, Thecc1EG000194, Thecc1EG000208, Thecc1EG000273, Thecc1EG000274, Thecc1EG000279, Thecc1EG000287, Thecc1EG000289, Thecc1EG000322, Thecc1EG000328, Thecc1EG000345, Thecc1EG000357, Thecc1EG000363,
Thecc1EG000485, Thecc1EG000486, Thecc1EG000494, Thecc1EG000527, Thecc1EG000556, Thecc1EG000612, Thecc1EG000615, Thecc1EG000638, Thecc1EG000651, Thecc1EG000665, Thecc1EG000683, Thecc1EG000696, Thecc1EG000728, Thecc1EG000751, Thecc1EG000756, Thecc1EG000766, Thecc1EG000792, Thecc1EG000793, Thecc1EG000804, Thecc1EG000808, Thecc1EG000832, Thecc1EG000857, Thecc1EG000860, Thecc1EG000888, Thecc1EG000935,
Thecc1EG000937, Thecc1EG000942, Thecc1EG000991, Thecc1EG001007, Thecc1EG001019, Thecc1EG001029, Thecc1EG001054, Thecc1EG001106, Thecc1EG001112, Thecc1EG001113, Thecc1EG001129, Thecc1EG001138, Thecc1EG001168, Thecc1EG001180, Thecc1EG001192, Thecc1EG001206, Thecc1EG001243, Thecc1EG001245, Thecc1EG001246, Thecc1EG001248, Thecc1EG001313, Thecc1EG001338, Thecc1EG001373, Thecc1EG001387, Thecc1EG001437,
Thecc1EG001462, Thecc1EG001466, Thecc1EG001479, Thecc1EG001539, Thecc1EG001556, Thecc1EG001558, Thecc1EG001591, Thecc1EG001628, Thecc1EG001656, Thecc1EG001676, Thecc1EG001708, Thecc1EG001722, Thecc1EG001738, Thecc1EG001858, Thecc1EG001897, Thecc1EG001913, Thecc1EG001949, Thecc1EG001961, Thecc1EG002007, Thecc1EG002011, Thecc1EG002074, Thecc1EG002102, Thecc1EG002121, Thecc1EG002123, Thecc1EG002139,
Thecc1EG002299, Thecc1EG002384, Thecc1EG002405, Thecc1EG002413, Thecc1EG002504, Thecc1EG002546, Thecc1EG002577, Thecc1EG002598, Thecc1EG002607, Thecc1EG002618, Thecc1EG002680, Thecc1EG002708, Thecc1EG002717, Thecc1EG002718, Thecc1EG002721, Thecc1EG002725, Thecc1EG002747, Thecc1EG002783, Thecc1EG002850, Thecc1EG002856, Thecc1EG002874, Thecc1EG002875, Thecc1EG002884, Thecc1EG002904, Thecc1EG002919,
Thecc1EG002925, Thecc1EG002926, Thecc1EG002942, Thecc1EG002944, Thecc1EG003008, Thecc1EG003021, Thecc1EG003029, Thecc1EG003073, Thecc1EG003206, Thecc1EG003253, Thecc1EG003262, Thecc1EG003330, Thecc1EG003557, Thecc1EG003607, Thecc1EG003614, Thecc1EG003746, Thecc1EG003748, Thecc1EG003864, Thecc1EG003916, Thecc1EG003964, Thecc1EG003999, Thecc1EG004026, Thecc1EG004032, Thecc1EG004033, Thecc1EG004037,
Thecc1EG004106, Thecc1EG004135, Thecc1EG004136, Thecc1EG004214, Thecc1EG004222, Thecc1EG004229, Thecc1EG004271, Thecc1EG004304, Thecc1EG004332, Thecc1EG004357, Thecc1EG004396, Thecc1EG004398, Thecc1EG004436, Thecc1EG004486, Thecc1EG004494, Thecc1EG004495, Thecc1EG004526, Thecc1EG004544, Thecc1EG004570, Thecc1EG004577, Thecc1EG004595, Thecc1EG004656, Thecc1EG004708, Thecc1EG004718, Thecc1EG004753,
Thecc1EG004766, Thecc1EG004782, Thecc1EG004783, Thecc1EG004827, Thecc1EG004839, Thecc1EG004850, Thecc1EG004883, Thecc1EG004912, Thecc1EG004922, Thecc1EG004932, Thecc1EG004951, Thecc1EG004966, Thecc1EG004983, Thecc1EG004989, Thecc1EG004990, Thecc1EG005005, Thecc1EG005034, Thecc1EG005047, Thecc1EG005052, Thecc1EG005058, Thecc1EG005142, Thecc1EG005147, Thecc1EG005165, Thecc1EG005177, Thecc1EG005198,
Thecc1EG005204, Thecc1EG005209, Thecc1EG005258, Thecc1EG005259, Thecc1EG005268, Thecc1EG005269, Thecc1EG005289, Thecc1EG005317, Thecc1EG005342, Thecc1EG005373, Thecc1EG005376, Thecc1EG005426, Thecc1EG005496, Thecc1EG005501, Thecc1EG005505, Thecc1EG005531, Thecc1EG005533, Thecc1EG005606, Thecc1EG005678, Thecc1EG005686, Thecc1EG005772, Thecc1EG005773, Thecc1EG005784, Thecc1EG005785, Thecc1EG005789,
Thecc1EG005849, Thecc1EG005866, Thecc1EG005867, Thecc1EG005885, Thecc1EG005887, Thecc1EG005888, Thecc1EG005895, Thecc1EG005897, Thecc1EG005949, Thecc1EG005951, Thecc1EG005989, Thecc1EG006003, Thecc1EG006007, Thecc1EG006021, Thecc1EG006028, Thecc1EG006043, Thecc1EG006052, Thecc1EG006053, Thecc1EG006057, Thecc1EG006071, Thecc1EG006072, Thecc1EG006144, Thecc1EG006178, Thecc1EG006198, Thecc1EG006212,
Thecc1EG006216, Thecc1EG006221, Thecc1EG006225, Thecc1EG006230, Thecc1EG006231, Thecc1EG006239, Thecc1EG006250, Thecc1EG006253, Thecc1EG006302, Thecc1EG006318, Thecc1EG006323, Thecc1EG006387, Thecc1EG006389, Thecc1EG006397, Thecc1EG006401, Thecc1EG006402, Thecc1EG006411, Thecc1EG006420, Thecc1EG006430, Thecc1EG006454, Thecc1EG006512, Thecc1EG006529, Thecc1EG006541, Thecc1EG006549, Thecc1EG006558,
Thecc1EG006562, Thecc1EG006584, Thecc1EG006620, Thecc1EG006646, Thecc1EG006694, Thecc1EG006759, Thecc1EG006769, Thecc1EG006772, Thecc1EG006806, Thecc1EG006808, Thecc1EG006809, Thecc1EG006830, Thecc1EG006847, Thecc1EG006881, Thecc1EG006883, Thecc1EG006900, Thecc1EG006901, Thecc1EG006937, Thecc1EG006964, Thecc1EG006995, Thecc1EG007002, Thecc1EG007007, Thecc1EG007024, Thecc1EG007084, Thecc1EG007086,
Thecc1EG007181, Thecc1EG007187, Thecc1EG007194, Thecc1EG007213, Thecc1EG007218, Thecc1EG007226, Thecc1EG007259, Thecc1EG007268, Thecc1EG007275, Thecc1EG007276, Thecc1EG007290, Thecc1EG007338, Thecc1EG007342, Thecc1EG007418, Thecc1EG007421, Thecc1EG007448, Thecc1EG007505, Thecc1EG007643, Thecc1EG007661, Thecc1EG007676, Thecc1EG007677, Thecc1EG007681, Thecc1EG007721, Thecc1EG007722, Thecc1EG007732,
Thecc1EG007747, Thecc1EG007766, Thecc1EG007986, Thecc1EG008030, Thecc1EG008103, Thecc1EG008139, Thecc1EG008181, Thecc1EG008183, Thecc1EG008287, Thecc1EG008318, Thecc1EG008322, Thecc1EG008385, Thecc1EG008432, Thecc1EG008448, Thecc1EG008463, Thecc1EG008493, Thecc1EG008507, Thecc1EG008810, Thecc1EG008848, Thecc1EG008898, Thecc1EG008929, Thecc1EG008931, Thecc1EG008956, Thecc1EG009007, Thecc1EG009052,
Thecc1EG009504, Thecc1EG009592, Thecc1EG009694, Thecc1EG009715, Thecc1EG009743, Thecc1EG009872, Thecc1EG009924, Thecc1EG010036, Thecc1EG010053, Thecc1EG010056, Thecc1EG010060, Thecc1EG010087, Thecc1EG010118, Thecc1EG010223, Thecc1EG010300, Thecc1EG010304, Thecc1EG010311, Thecc1EG010330, Thecc1EG010408, Thecc1EG010432, Thecc1EG010477, Thecc1EG010516, Thecc1EG010551, Thecc1EG010655, Thecc1EG010671,
Thecc1EG010708, Thecc1EG010714, Thecc1EG010715, Thecc1EG010749, Thecc1EG010802, Thecc1EG010806, Thecc1EG010809, Thecc1EG010820, Thecc1EG010886, Thecc1EG010891, Thecc1EG010912, Thecc1EG010932, Thecc1EG010980, Thecc1EG010986, Thecc1EG010996, Thecc1EG011023, Thecc1EG011034, Thecc1EG011035, Thecc1EG011083, Thecc1EG011172, Thecc1EG011214, Thecc1EG011239, Thecc1EG011246, Thecc1EG011307, Thecc1EG011356,
Thecc1EG011357, Thecc1EG011358, Thecc1EG011369, Thecc1EG011378, Thecc1EG011451, Thecc1EG011453, Thecc1EG011542, Thecc1EG011570, Thecc1EG011571, Thecc1EG011631, Thecc1EG011648, Thecc1EG011721, Thecc1EG011727, Thecc1EG011732, Thecc1EG011741, Thecc1EG011747, Thecc1EG011760, Thecc1EG011815, Thecc1EG011841, Thecc1EG011859, Thecc1EG011861, Thecc1EG011863, Thecc1EG011879, Thecc1EG011886, Thecc1EG011904,
Thecc1EG011913, Thecc1EG011917, Thecc1EG011919, Thecc1EG011922, Thecc1EG011961, Thecc1EG012003, Thecc1EG012028, Thecc1EG012059, Thecc1EG012072, Thecc1EG012090, Thecc1EG012115, Thecc1EG012162, Thecc1EG012163, Thecc1EG012167, Thecc1EG012252, Thecc1EG012290, Thecc1EG012299, Thecc1EG012339, Thecc1EG012350, Thecc1EG012449, Thecc1EG012531, Thecc1EG012535, Thecc1EG012547, Thecc1EG012555, Thecc1EG012562,
Thecc1EG012563, Thecc1EG012567, Thecc1EG012594, Thecc1EG012621, Thecc1EG012643, Thecc1EG012666, Thecc1EG012708, Thecc1EG012742, Thecc1EG012746, Thecc1EG012913, Thecc1EG013031, Thecc1EG013113, Thecc1EG013118, Thecc1EG013198, Thecc1EG013275, Thecc1EG013440, Thecc1EG013483, Thecc1EG013904, Thecc1EG013941, Thecc1EG014007, Thecc1EG014008, Thecc1EG014020, Thecc1EG014055, Thecc1EG014062, Thecc1EG014110,
Thecc1EG014111, Thecc1EG014118, Thecc1EG014266, Thecc1EG014311, Thecc1EG014361, Thecc1EG014363, Thecc1EG014369, Thecc1EG014394, Thecc1EG014458, Thecc1EG014465, Thecc1EG014477, Thecc1EG014532, Thecc1EG014557, Thecc1EG014592, Thecc1EG014632, Thecc1EG014635, Thecc1EG014636, Thecc1EG014679, Thecc1EG014681, Thecc1EG014695, Thecc1EG014702, Thecc1EG014703, Thecc1EG014767, Thecc1EG014812, Thecc1EG014818,
Thecc1EG014848, Thecc1EG014855, Thecc1EG014931, Thecc1EG014962, Thecc1EG015005, Thecc1EG015015, Thecc1EG015055, Thecc1EG015083, Thecc1EG015088, Thecc1EG015092, Thecc1EG015097, Thecc1EG015102, Thecc1EG015116, Thecc1EG015120, Thecc1EG015201, Thecc1EG015222, Thecc1EG015262, Thecc1EG015302, Thecc1EG015323, Thecc1EG015358, Thecc1EG015384, Thecc1EG015424, Thecc1EG015429, Thecc1EG015475, Thecc1EG015500,
Thecc1EG015512, Thecc1EG015529, Thecc1EG015531, Thecc1EG015538, Thecc1EG015542, Thecc1EG015544, Thecc1EG015548, Thecc1EG015555, Thecc1EG015563, Thecc1EG015605, Thecc1EG015626, Thecc1EG015642, Thecc1EG015653, Thecc1EG015678, Thecc1EG015689, Thecc1EG015752, Thecc1EG015777, Thecc1EG015792, Thecc1EG015808, Thecc1EG015810, Thecc1EG015837, Thecc1EG015844, Thecc1EG015887, Thecc1EG015933, Thecc1EG015942,
Thecc1EG015980, Thecc1EG015983, Thecc1EG016030, Thecc1EG016091, Thecc1EG016147, Thecc1EG016154, Thecc1EG016208, Thecc1EG016263, Thecc1EG016268, Thecc1EG016291, Thecc1EG016309, Thecc1EG016357, Thecc1EG016365, Thecc1EG016391, Thecc1EG016397, Thecc1EG016401, Thecc1EG016402, Thecc1EG016490, Thecc1EG016498, Thecc1EG016542, Thecc1EG016559, Thecc1EG016585, Thecc1EG016586, Thecc1EG016587, Thecc1EG016603,
Thecc1EG016604, Thecc1EG016605, Thecc1EG016629, Thecc1EG016639, Thecc1EG016650, Thecc1EG016664, Thecc1EG016669, Thecc1EG016681, Thecc1EG016706, Thecc1EG016715, Thecc1EG016727, Thecc1EG016746, Thecc1EG016754, Thecc1EG016763, Thecc1EG016770, Thecc1EG016778, Thecc1EG016856, Thecc1EG016857, Thecc1EG016881, Thecc1EG016899, Thecc1EG016942, Thecc1EG016964, Thecc1EG016965, Thecc1EG016973, Thecc1EG017042,
Thecc1EG017062, Thecc1EG017089, Thecc1EG017104, Thecc1EG017185, Thecc1EG017195, Thecc1EG017228, Thecc1EG017240, Thecc1EG017254, Thecc1EG017267, Thecc1EG017278, Thecc1EG017321, Thecc1EG017331, Thecc1EG017333, Thecc1EG017342, Thecc1EG017343, Thecc1EG017347, Thecc1EG017368, Thecc1EG017399, Thecc1EG017432, Thecc1EG017510, Thecc1EG017625, Thecc1EG017705, Thecc1EG017883, Thecc1EG018189, Thecc1EG018491,
Thecc1EG018508, Thecc1EG018562, Thecc1EG018563, Thecc1EG018580, Thecc1EG018598, Thecc1EG018618, Thecc1EG018662, Thecc1EG018668, Thecc1EG018674, Thecc1EG018676, Thecc1EG018735, Thecc1EG018737, Thecc1EG018740, Thecc1EG018741, Thecc1EG018817, Thecc1EG018953, Thecc1EG018957, Thecc1EG018984, Thecc1EG019035, Thecc1EG019063, Thecc1EG019134, Thecc1EG019173, Thecc1EG019218, Thecc1EG019219, Thecc1EG019225,
Thecc1EG019270, Thecc1EG019278, Thecc1EG019283, Thecc1EG019295, Thecc1EG019297, Thecc1EG019300, Thecc1EG019323, Thecc1EG019357, Thecc1EG019363, Thecc1EG019380, Thecc1EG019396, Thecc1EG019421, Thecc1EG019430, Thecc1EG019437, Thecc1EG019458, Thecc1EG019537, Thecc1EG019611, Thecc1EG019625, Thecc1EG019632, Thecc1EG019673, Thecc1EG019679, Thecc1EG019710, Thecc1EG019712, Thecc1EG019721, Thecc1EG019734,
Thecc1EG019767, Thecc1EG019786, Thecc1EG019819, Thecc1EG019832, Thecc1EG019897, Thecc1EG019919, Thecc1EG019939, Thecc1EG019941, Thecc1EG019986, Thecc1EG020016, Thecc1EG020046, Thecc1EG020055, Thecc1EG020064, Thecc1EG020123, Thecc1EG020153, Thecc1EG020188, Thecc1EG020189, Thecc1EG020205, Thecc1EG020231, Thecc1EG020234, Thecc1EG020273, Thecc1EG020300, Thecc1EG020304, Thecc1EG020305, Thecc1EG020334,
Thecc1EG020340, Thecc1EG020369, Thecc1EG020401, Thecc1EG020410, Thecc1EG020424, Thecc1EG020542, Thecc1EG020550, Thecc1EG020588, Thecc1EG020594, Thecc1EG020626, Thecc1EG020627, Thecc1EG020629, Thecc1EG020644, Thecc1EG020671, Thecc1EG020681, Thecc1EG020684, Thecc1EG020689, Thecc1EG020700, Thecc1EG020710, Thecc1EG020717, Thecc1EG020734, Thecc1EG020746, Thecc1EG020748, Thecc1EG020759, Thecc1EG020770,
Thecc1EG020821, Thecc1EG020822, Thecc1EG020823, Thecc1EG020871, Thecc1EG020921, Thecc1EG020924, Thecc1EG020925, Thecc1EG020939, Thecc1EG021009, Thecc1EG021022, Thecc1EG021045, Thecc1EG021056, Thecc1EG021091, Thecc1EG021101, Thecc1EG021106, Thecc1EG021111, Thecc1EG021117, Thecc1EG021123, Thecc1EG021129, Thecc1EG021134, Thecc1EG021135, Thecc1EG021222, Thecc1EG021238, Thecc1EG021298, Thecc1EG021323,
Thecc1EG021372, Thecc1EG021375, Thecc1EG021376, Thecc1EG021441, Thecc1EG021457, Thecc1EG021487, Thecc1EG021489, Thecc1EG021497, Thecc1EG021516, Thecc1EG021518, Thecc1EG021535, Thecc1EG021546, Thecc1EG021549, Thecc1EG021551, Thecc1EG021552, Thecc1EG021555, Thecc1EG021573, Thecc1EG021581, Thecc1EG021594, Thecc1EG021605, Thecc1EG021627, Thecc1EG021638, Thecc1EG021660, Thecc1EG021695, Thecc1EG021733,
Thecc1EG021737, Thecc1EG021759, Thecc1EG021762, Thecc1EG021765, Thecc1EG021790, Thecc1EG021818, Thecc1EG021829, Thecc1EG021967, Thecc1EG021970, Thecc1EG021971, Thecc1EG021980, Thecc1EG021981, Thecc1EG021987, Thecc1EG022050, Thecc1EG022055, Thecc1EG022115, Thecc1EG022133, Thecc1EG022167, Thecc1EG022179, Thecc1EG022216, Thecc1EG022235, Thecc1EG022255, Thecc1EG022279, Thecc1EG022300, Thecc1EG022391,
Thecc1EG022392, Thecc1EG022398, Thecc1EG022424, Thecc1EG022446, Thecc1EG022449, Thecc1EG022455, Thecc1EG022480, Thecc1EG022486, Thecc1EG022506, Thecc1EG022564, Thecc1EG022573, Thecc1EG022582, Thecc1EG022627, Thecc1EG022664, Thecc1EG022825, Thecc1EG022864, Thecc1EG022887, Thecc1EG022902, Thecc1EG022935, Thecc1EG022950, Thecc1EG023049, Thecc1EG023063, Thecc1EG023187, Thecc1EG023221, Thecc1EG023384,
Thecc1EG023422, Thecc1EG023509, Thecc1EG023882, Thecc1EG024023, Thecc1EG024176, Thecc1EG024332, Thecc1EG024355, Thecc1EG024368, Thecc1EG024415, Thecc1EG024473, Thecc1EG024474, Thecc1EG024496, Thecc1EG024509, Thecc1EG024560, Thecc1EG024755, Thecc1EG024810, Thecc1EG024813, Thecc1EG024814, Thecc1EG024828, Thecc1EG024875, Thecc1EG024880, Thecc1EG024883, Thecc1EG024925, Thecc1EG025008, Thecc1EG025031,
Thecc1EG025056, Thecc1EG025085, Thecc1EG025110, Thecc1EG025111, Thecc1EG025171, Thecc1EG025174, Thecc1EG025196, Thecc1EG025219, Thecc1EG025222, Thecc1EG025280, Thecc1EG025309, Thecc1EG025327, Thecc1EG025335, Thecc1EG025339, Thecc1EG025379, Thecc1EG025380, Thecc1EG025437, Thecc1EG025446, Thecc1EG025459, Thecc1EG025546, Thecc1EG025548, Thecc1EG025582, Thecc1EG025584, Thecc1EG025648, Thecc1EG025650,
Thecc1EG025653, Thecc1EG025702, Thecc1EG025733, Thecc1EG025773, Thecc1EG025775, Thecc1EG025791, Thecc1EG025810, Thecc1EG025896, Thecc1EG025923, Thecc1EG025968, Thecc1EG025980, Thecc1EG025993, Thecc1EG026019, Thecc1EG026025, Thecc1EG026043, Thecc1EG026133, Thecc1EG026144, Thecc1EG026178, Thecc1EG026199, Thecc1EG026214, Thecc1EG026215, Thecc1EG026241, Thecc1EG026302, Thecc1EG026307, Thecc1EG026321,
Thecc1EG026347, Thecc1EG026348, Thecc1EG026375, Thecc1EG026378, Thecc1EG026379, Thecc1EG026393, Thecc1EG026419, Thecc1EG026434, Thecc1EG026445, Thecc1EG026459, Thecc1EG026549, Thecc1EG026596, Thecc1EG026646, Thecc1EG026677, Thecc1EG026679, Thecc1EG026736, Thecc1EG026748, Thecc1EG026751, Thecc1EG026752, Thecc1EG026789, Thecc1EG026796, Thecc1EG026797, Thecc1EG026811, Thecc1EG026845, Thecc1EG026850,
Thecc1EG026851, Thecc1EG026870, Thecc1EG026871, Thecc1EG026896, Thecc1EG026939, Thecc1EG026949, Thecc1EG027014, Thecc1EG027045, Thecc1EG027064, Thecc1EG027110, Thecc1EG027195, Thecc1EG027247, Thecc1EG027281, Thecc1EG027310, Thecc1EG027412, Thecc1EG027423, Thecc1EG027499, Thecc1EG027548, Thecc1EG027584, Thecc1EG027628, Thecc1EG027643, Thecc1EG027759, Thecc1EG027791, Thecc1EG027894, Thecc1EG027897,
Thecc1EG028001, Thecc1EG028044, Thecc1EG028053, Thecc1EG028235, Thecc1EG028311, Thecc1EG028434, Thecc1EG028587, Thecc1EG028615, Thecc1EG028623, Thecc1EG028695, Thecc1EG028701, Thecc1EG028702, Thecc1EG028740, Thecc1EG028832, Thecc1EG028931, Thecc1EG028982, Thecc1EG029020, Thecc1EG029042, Thecc1EG029047, Thecc1EG029067, Thecc1EG029084, Thecc1EG029100, Thecc1EG029101, Thecc1EG029103, Thecc1EG029126,
Thecc1EG029137, Thecc1EG029172, Thecc1EG029214, Thecc1EG029220, Thecc1EG029241, Thecc1EG029267, Thecc1EG029288, Thecc1EG029309, Thecc1EG029380, Thecc1EG029395, Thecc1EG029409, Thecc1EG029440, Thecc1EG029441, Thecc1EG029483, Thecc1EG029556, Thecc1EG029592, Thecc1EG029606, Thecc1EG029622, Thecc1EG029638, Thecc1EG029676, Thecc1EG029682, Thecc1EG029686, Thecc1EG029688, Thecc1EG029691, Thecc1EG029703,
Thecc1EG029713, Thecc1EG029720, Thecc1EG029758, Thecc1EG029760, Thecc1EG029767, Thecc1EG029801, Thecc1EG029813, Thecc1EG029815, Thecc1EG029816, Thecc1EG029819, Thecc1EG029824, Thecc1EG029841, Thecc1EG029844, Thecc1EG029853, Thecc1EG029884, Thecc1EG029900, Thecc1EG029973, Thecc1EG029974, Thecc1EG030006, Thecc1EG030010, Thecc1EG030036, Thecc1EG030068, Thecc1EG030069, Thecc1EG030084, Thecc1EG030090,
Thecc1EG030099, Thecc1EG030155, Thecc1EG030158, Thecc1EG030163, Thecc1EG030202, Thecc1EG030214, Thecc1EG030224, Thecc1EG030231, Thecc1EG030232, Thecc1EG030233, Thecc1EG030250, Thecc1EG030353, Thecc1EG030358, Thecc1EG030392, Thecc1EG030419, Thecc1EG030423, Thecc1EG030441, Thecc1EG030455, Thecc1EG030458, Thecc1EG030463, Thecc1EG030464, Thecc1EG030481, Thecc1EG030505, Thecc1EG030523, Thecc1EG030525,
Thecc1EG030550, Thecc1EG030552, Thecc1EG030576, Thecc1EG030584, Thecc1EG030604, Thecc1EG030608, Thecc1EG030629, Thecc1EG030630, Thecc1EG030649, Thecc1EG030679, Thecc1EG030696, Thecc1EG030709, Thecc1EG030733, Thecc1EG030753, Thecc1EG030785, Thecc1EG030849, Thecc1EG030855, Thecc1EG030860, Thecc1EG030884, Thecc1EG030889, Thecc1EG030920, Thecc1EG030942, Thecc1EG030978, Thecc1EG031068, Thecc1EG031083,
Thecc1EG031085, Thecc1EG031092, Thecc1EG031118, Thecc1EG031190, Thecc1EG031194, Thecc1EG031211, Thecc1EG031212, Thecc1EG031258, Thecc1EG031288, Thecc1EG031329, Thecc1EG031416, Thecc1EG031461, Thecc1EG031619, Thecc1EG031715, Thecc1EG031720, Thecc1EG031722, Thecc1EG031798, Thecc1EG031841, Thecc1EG031869, Thecc1EG031953, Thecc1EG031960, Thecc1EG031964, Thecc1EG031965, Thecc1EG032011, Thecc1EG032018,
Thecc1EG032020, Thecc1EG032055, Thecc1EG032104, Thecc1EG032181, Thecc1EG032188, Thecc1EG032213, Thecc1EG032214, Thecc1EG032231, Thecc1EG032242, Thecc1EG032279, Thecc1EG032301, Thecc1EG032343, Thecc1EG032383, Thecc1EG032399, Thecc1EG032418, Thecc1EG032488, Thecc1EG032655, Thecc1EG032670, Thecc1EG032694, Thecc1EG032877, Thecc1EG033028, Thecc1EG033029, Thecc1EG033113, Thecc1EG033177, Thecc1EG033419,
Thecc1EG033495, Thecc1EG033562, Thecc1EG033602, Thecc1EG033786, Thecc1EG033795, Thecc1EG033799, Thecc1EG033846, Thecc1EG033870, Thecc1EG033872, Thecc1EG033873, Thecc1EG033904, Thecc1EG033912, Thecc1EG034033, Thecc1EG034037, Thecc1EG034077, Thecc1EG034087, Thecc1EG034088, Thecc1EG034115, Thecc1EG034117, Thecc1EG034129, Thecc1EG034130, Thecc1EG034133, Thecc1EG034142, Thecc1EG034149, Thecc1EG034157,
Thecc1EG034242, Thecc1EG034245, Thecc1EG034261, Thecc1EG034272, Thecc1EG034281, Thecc1EG034284, Thecc1EG034286, Thecc1EG034305, Thecc1EG034310, Thecc1EG034337, Thecc1EG034340, Thecc1EG034344, Thecc1EG034417, Thecc1EG034427, Thecc1EG034430, Thecc1EG034448, Thecc1EG034532, Thecc1EG034567, Thecc1EG034664, Thecc1EG034673, Thecc1EG034697, Thecc1EG034707, Thecc1EG034721, Thecc1EG034744, Thecc1EG034771,
Thecc1EG034776, Thecc1EG034781, Thecc1EG034799, Thecc1EG034807, Thecc1EG034818, Thecc1EG034829, Thecc1EG034835, Thecc1EG034851, Thecc1EG034873, Thecc1EG034896, Thecc1EG034914, Thecc1EG034915, Thecc1EG034935, Thecc1EG034960, Thecc1EG035026, Thecc1EG035027, Thecc1EG035049, Thecc1EG035057, Thecc1EG035093, Thecc1EG035133, Thecc1EG035181, Thecc1EG035211, Thecc1EG035226, Thecc1EG035241, Thecc1EG035250,
Thecc1EG035251, Thecc1EG035294, Thecc1EG035391, Thecc1EG035450, Thecc1EG035451, Thecc1EG035464, Thecc1EG035474, Thecc1EG035501, Thecc1EG035588, Thecc1EG035634, Thecc1EG035642, Thecc1EG035643, Thecc1EG035656, Thecc1EG035721, Thecc1EG035747, Thecc1EG036028, Thecc1EG036128, Thecc1EG036134, Thecc1EG036185, Thecc1EG036195, Thecc1EG036197, Thecc1EG036301, Thecc1EG036388, Thecc1EG036402, Thecc1EG036461,
Thecc1EG036484, Thecc1EG036503, Thecc1EG036516, Thecc1EG036567, Thecc1EG036648, Thecc1EG036737, Thecc1EG036754, Thecc1EG036770, Thecc1EG036785, Thecc1EG036789, Thecc1EG036811, Thecc1EG036818, Thecc1EG036828, Thecc1EG036832, Thecc1EG036869, Thecc1EG036902, Thecc1EG036910, Thecc1EG036932, Thecc1EG036940, Thecc1EG036972, Thecc1EG036975, Thecc1EG036977, Thecc1EG036991, Thecc1EG037010, Thecc1EG037018,
Thecc1EG037022, Thecc1EG037027, Thecc1EG037034, Thecc1EG037040, Thecc1EG037135, Thecc1EG037136, Thecc1EG037170, Thecc1EG037237, Thecc1EG037240, Thecc1EG037246, Thecc1EG037247, Thecc1EG037271, Thecc1EG037284, Thecc1EG037294, Thecc1EG037317, Thecc1EG037318, Thecc1EG037326, Thecc1EG037327, Thecc1EG037356, Thecc1EG037359, Thecc1EG037360, Thecc1EG037361, Thecc1EG037405, Thecc1EG037449, Thecc1EG037501,
Thecc1EG037504, Thecc1EG037555, Thecc1EG037562, Thecc1EG037576, Thecc1EG037582, Thecc1EG037619, Thecc1EG037654, Thecc1EG037667, Thecc1EG037672, Thecc1EG037693, Thecc1EG037758, Thecc1EG037765, Thecc1EG037772, Thecc1EG037773, Thecc1EG037781, Thecc1EG037783, Thecc1EG037795, Thecc1EG037814, Thecc1EG037865, Thecc1EG037869, Thecc1EG037881, Thecc1EG037917, Thecc1EG037928, Thecc1EG037974, Thecc1EG038021,
Thecc1EG038048, Thecc1EG038053, Thecc1EG038060, Thecc1EG038069, Thecc1EG038091, Thecc1EG038108, Thecc1EG038120, Thecc1EG038136, Thecc1EG038153, Thecc1EG038170, Thecc1EG038171, Thecc1EG038195, Thecc1EG038205, Thecc1EG038211, Thecc1EG038230, Thecc1EG038266, Thecc1EG038267, Thecc1EG038315, Thecc1EG038329, Thecc1EG038362, Thecc1EG038373, Thecc1EG038375, Thecc1EG038384, Thecc1EG038401, Thecc1EG038412,
Thecc1EG038425, Thecc1EG038426, Thecc1EG038438, Thecc1EG038443, Thecc1EG038456, Thecc1EG038470, Thecc1EG038545, Thecc1EG038587, Thecc1EG038590, Thecc1EG038596, Thecc1EG038727, Thecc1EG038739, Thecc1EG038849, Thecc1EG038894, Thecc1EG038923, Thecc1EG039050, Thecc1EG039092, Thecc1EG039116, Thecc1EG039134, Thecc1EG039201, Thecc1EG039237, Thecc1EG039289, Thecc1EG039319, Thecc1EG039332, Thecc1EG039344,
Thecc1EG039393, Thecc1EG039465, Thecc1EG039506, Thecc1EG039514, Thecc1EG039524, Thecc1EG039581, Thecc1EG039586, Thecc1EG039600, Thecc1EG039606, Thecc1EG039609, Thecc1EG039613, Thecc1EG039683, Thecc1EG039720, Thecc1EG039810, Thecc1EG039863, Thecc1EG039968, Thecc1EG039974, Thecc1EG040028, Thecc1EG040058, Thecc1EG040086, Thecc1EG040200, Thecc1EG040289, Thecc1EG040309, Thecc1EG040334, Thecc1EG040402,
Thecc1EG040439, Thecc1EG040568, Thecc1EG040647, Thecc1EG040694, Thecc1EG040705, Thecc1EG040789, Thecc1EG040790, Thecc1EG040798, Thecc1EG040805, Thecc1EG040807, Thecc1EG040932, Thecc1EG040933, Thecc1EG040940, Thecc1EG041005, Thecc1EG041044, Thecc1EG041085, Thecc1EG041091, Thecc1EG041094, Thecc1EG041105, Thecc1EG041149, Thecc1EG041198, Thecc1EG041247, Thecc1EG041262, Thecc1EG041284, Thecc1EG041287,
Thecc1EG041318, Thecc1EG041336, Thecc1EG041366, Thecc1EG041376, Thecc1EG041387, Thecc1EG041420, Thecc1EG041422, Thecc1EG041439, Thecc1EG041501, Thecc1EG041507, Thecc1EG041509, Thecc1EG041601, Thecc1EG041602, Thecc1EG041624, Thecc1EG041632, Thecc1EG041693, Thecc1EG041697, Thecc1EG041698, Thecc1EG041725, Thecc1EG041786, Thecc1EG041801, Thecc1EG041811, Thecc1EG041855, Thecc1EG041858, Thecc1EG041861,
Thecc1EG041894, Thecc1EG041897, Thecc1EG041936, Thecc1EG041962, Thecc1EG041982, Thecc1EG042049, Thecc1EG042084, Thecc1EG042090, Thecc1EG042104, Thecc1EG042139, Thecc1EG042167, Thecc1EG042169, Thecc1EG042171, Thecc1EG042177, Thecc1EG042179, Thecc1EG042181, Thecc1EG042183, Thecc1EG042195, Thecc1EG042197, Thecc1EG042203, Thecc1EG042210, Thecc1EG042216, Thecc1EG042219, Thecc1EG042224, Thecc1EG042227,
Thecc1EG042305, Thecc1EG042327, Thecc1EG042345, Thecc1EG042359, Thecc1EG042380, Thecc1EG042388, Thecc1EG042403, Thecc1EG042404, Thecc1EG042413, Thecc1EG042421, Thecc1EG042426, Thecc1EG042427, Thecc1EG042465, Thecc1EG042517, Thecc1EG042561, Thecc1EG042564, Thecc1EG042573, Thecc1EG042613, Thecc1EG042667, Thecc1EG042669, Thecc1EG042749, Thecc1EG042750, Thecc1EG042994, Thecc1EG042997, Thecc1EG043076,
Thecc1EG043120, Thecc1EG043124, Thecc1EG043160, Thecc1EG043180, Thecc1EG043184, Thecc1EG043206, Thecc1EG043267, Thecc1EG043268, Thecc1EG043271, Thecc1EG043341, Thecc1EG043353, Thecc1EG043365, Thecc1EG043387, Thecc1EG043407, Thecc1EG043425, Thecc1EG043491, Thecc1EG043496, Thecc1EG043611, Thecc1EG043627, Thecc1EG043744, Thecc1EG043877, Thecc1EG043923, Thecc1EG043932, Thecc1EG044043, Thecc1EG044157,
Thecc1EG044158, Thecc1EG044173, Thecc1EG044208, Thecc1EG044336, Thecc1EG044345, Thecc1EG044386, Thecc1EG044398, Thecc1EG044451, Thecc1EG044478, Thecc1EG044644, Thecc1EG044645, Thecc1EG044648, Thecc1EG044700, Thecc1EG044775, Thecc1EG044857, Thecc1EG044903, Thecc1EG045018, Thecc1EG045029, Thecc1EG045060, Thecc1EG045068, Thecc1EG045104, Thecc1EG045113, Thecc1EG045121, Thecc1EG045129, Thecc1EG045187,
Thecc1EG045260, Thecc1EG045316, Thecc1EG045349, Thecc1EG045439, Thecc1EG045491, Thecc1EG045525, Thecc1EG045664, Thecc1EG045946, Thecc1EG045950, Thecc1EG046012, Thecc1EG046085, Thecc1EG046300, Thecc1EG046423, Thecc1EG046671, Thecc1EG046685, Thecc1EG046691, Thecc1EG046707, Thecc1EG046749, Thecc1EG046855, Thecc1EG046858, Thecc1EG046860, Thecc1EG046874, Thecc1EG046875, Thecc1EG046880, Thecc1EG046926,
Thecc1EG046942, Thecc1EG046943, Thecc1EG046995, Thecc1EG047008, Thecc1EG047009, Thecc1EG047046, Thecc1EG047066, Thecc1EG047092
